One subsystem of YL32 (AGStecher/OMM12-Resource), a genome-scale metabolic model of Enterocloster clostridioformis: 7 reactions and 3 genes.

1. L-Cysteine hydrogen-sulfide-lyase (deaminating; pyruvate-forming), EC 4.4.1.1, 4.2.1.15
   H2O + L-Cysteine → H+ + Pyruvate + NH3 + H2S  (cytosol)
   Genes: QQQ98225_1 or QQR00340_1 or QQR01681_1

2. L-Cystine L-Cysteine-lyase (deaminating), EC 4.4.1.1, 4.2.1.15
   H2O + L-Cystine ⇌ Pyruvate + NH3 + Thiocysteine  (cytosol)
   Genes: QQQ98225_1 or QQR00340_1 or QQR01681_1

3. Cystathionine L-homocysteine-lyase (deaminating), EC 4.4.1.13, 4.4.1.6, 4.4.1.8
   H2O + Cystathionine → Pyruvate + NH3 + Homocysteine  (cytosol)
   Genes: QQQ98225_1

4. Selenocystathionine L-homocysteine-lyase (deaminating), EC 4.4.1.13, 4.4.1.6, 4.4.1.8
   H2O + Selenocystathionine → Pyruvate + NH3 + Selenohomocysteine  (cytosol)
   Genes: QQQ98225_1

5. S-Alkyl-L-cysteine alkylthiol-lyase (deaminating), EC 4.4.1.13, 4.4.1.6, 4.4.1.8
   H2O + H+ + S-Alkyl-L-cysteine → Pyruvate + NH3 + Alkyl thiol  (cytosol)
   Genes: QQQ98225_1

6. RS-CH2-CH(NH3+)COO- thiol-lyase (deaminating), EC 4.4.1.13, 4.4.1.6, 4.4.1.8
   H2O + H+ + S-Aryl-L-cysteine → Pyruvate + NH3 + RSH  (cytosol)
   Genes: QQQ98225_1

7. L-cystathionine L-homocysteine-lyase (deaminating; pyruvate-forming), EC 4.4.1.13, 4.4.1.6, 4.4.1.8
   H2O + (2R)-2-azaniumyl-4-{[(2R)-2-azaniumyl-2-carboxylatoethyl]sulfanyl}butanoate → Pyruvate + NH3 + Homocysteine  (cytosol)
   Genes: QQQ98225_1

Genes: QQQ98225_1, QQR00340_1, QQR01681_1

Subsystem: glucosinolate biosynthesis from homomethionine